Transferases: transferring phosphorus-containing groups (EC 2.7) in the metabolic network seed_Seed190485_4 of Xanthomonas campestris pv. campestris (strain ATCC 33913 / DSM 3586 / NCPPB 528 / LMG 568 / P 25)

- ATP:L-glutamate 5-phosphotransferase (rxn00179): ADP + L-glutamyl 5-phosphate <=> ATP + L-glutamate [cytoplasm]. Genes: peg.2389. EC 2.7.2.11
- ATP:(R)-glycerate 3-phosphotransferase (rxn01102): ADP + H(+) + (2R)-3-phosphoglycerate <=> (R)-glycerate + ATP [cytoplasm]. Genes: peg.4537. EC 2.7.1.31
- ATP:L-homoserine O-phosphotransferase (rxn01300): ADP + O-phospho-L-homoserine + H(+) <=> ATP + L-homoserine [cytoplasm]. Genes: peg.1921. EC 2.7.1.39
- ATP:NAD+ 2'-phosphotransferase (rxn00077): ADP + NADP(+) + H(+) <=> NAD(+) + ATP [cytoplasm]. Genes: peg.1659. EC 2.7.1.23
- NAD kinase (dTTP) (rxn10060): NAD(+) + dTTP <=> NADP(+) + dTDP + H(+) [cytoplasm]. Genes: peg.1659. EC 2.7.1.23
- ATP:dTDP phosphotransferase (rxn01512): ADP + dTTP <=> ATP + dTDP [cytoplasm]. Genes: peg.2116. EC 2.7.4.6
- ATP:dUDP phosphotransferase (rxn01678): ADP + dUTP <=> ATP + dUDP [cytoplasm]. Genes: peg.2116. EC 2.7.4.6
- ATP:dCDP phosphotransferase (rxn01673): ADP + dCTP <=> ATP + dCDP [cytoplasm]. Genes: peg.2116. EC 2.7.4.6
- ATP:dADP phosphotransferase (rxn00839): ADP + dATP <=> ATP + dADP [cytoplasm]. Genes: peg.2116. EC 2.7.4.6
- ATP:4-amino-2-methyl-5-phosphomethylpyrimidine phosphotransferase (rxn03108): 4-amino-2-methyl-5-(diphosphooxymethyl)pyrimidine + ADP <=> 4-amino-2-methyl-5-(phosphooxymethyl)pyrimidine + ATP [cytoplasm]. Genes: peg.1850. EC 2.7.4.7
- ATP:pantothenate 4'-phosphotransferase (rxn12510): ADP + H(+) + (R)-4'-phosphopantothenate <=> ATP + (R)-pantothenate [cytoplasm]. Genes: peg.4212. EC 2.7.1.33
- ATP:pyruvate,water phosphotransferase (rxn00147): ATP + pyruvate + H2O => AMP + 2 H(+) + phosphoenolpyruvate + phosphate [cytoplasm]. Genes: peg.2313. EC 2.7.9.2
- ATP:pyridoxal 5'-phosphotransferase (rxn01807): ADP + H(+) + pyridoxamine 5'-phosphate <=> ATP + pyridoxamine [cytoplasm]. Genes: peg.1581. EC 2.7.1.35
- ATP:pyridoxal 5'-phosphotransferase (rxn00124): ADP + pyridoxal 5'-phosphate + H(+) <=> ATP + pyridoxal [cytoplasm]. Genes: peg.1581. EC 2.7.1.35
- ATP:pyridoxine 5'-phosphotransferase (rxn01396): ADP + H(+) + pyridoxine 5'-phosphate <=> ATP + pyridoxine [cytoplasm]. Genes: peg.1581. EC 2.7.1.35
- ATP:pyruvate 2-O-phosphotransferase (rxn00148): ADP + H(+) + phosphoenolpyruvate <=> ATP + pyruvate [cytoplasm]. Genes: peg.3404. EC 2.7.1.40
- ATP:shikimate 3-phosphotransferase (rxn01739): ADP + 3-phosphoshikimate + H(+) <=> ATP + shikimate [cytoplasm]. Genes: peg.3040. EC 2.7.1.71
- ATP:2,3,2',3'-tetrakis(3-hydroxytetradecanoyl)-D-glucosaminyl-beta-D-1,6-glucosaminyl-alpha-phosphate 4-O'-phosphotransferase (rxn03181): ADP + H(+) + lipid IVA (E. coli) <=> ATP + lipid A disaccharide (E. coli) [cytoplasm]. Genes: peg.2269. EC 2.7.1.130
- ATP:thymidine 5'-phosphotransferase (rxn01143): ADP + H(+) + dTMP <=> ATP + thymidine [cytoplasm]. Genes: peg.4440. EC 2.7.1.21
- ATP:thiamin-phosphate phosphotransferase (rxn00438): ADP + thiamine diphosphate <=> ATP + thiamine phosphate [cytoplasm]. Genes: peg.764. EC 2.7.4.16
- ATP:dUMP phosphotransferase (rxn01517): ADP + dUDP <=> ATP + dUMP [cytoplasm]. Genes: peg.1473. EC 2.7.4.9
- ATP:beta-D-glucose 6-phosphotransferase (rxn01169): beta-D-glucose 6-phosphate + ADP + H(+) <=> beta-D-glucose + ATP [cytoplasm]. Genes: peg.2288. EC 2.7.1.2
- diacylglycerol kinase (n-C14:0) (rxn08295): ADP + 1,2-ditetradecanoyl-sn-glycerol 3-phosphate <=> ATP + 1,2 ditetradecanoylglycerol [cytoplasm]. Genes: peg.852. EC 2.7.1.107
- diacylglycerol kinase (n-C16:0) (rxn08297): ADP + 1,2-dihexadecanoyl-sn-glycerol 3-phosphate <=> ATP + 1,2-dihexadecanoyl-sn-glycerol [cytoplasm]. Genes: peg.852. EC 2.7.1.107
- diacylglycerol kinase (n-C18:0) (rxn08299): ADP + 1,2-dioctadecanoyl-sn-glycerol 3-phosphate <=> ATP + 1,2-dioctadecanoylglycerol [cytoplasm]. Genes: peg.852. EC 2.7.1.107
- Phosphatidylglycerol synthase (n-C14:0) (rxn09109): CMP + Phosphatidylglycerophosphate (ditetradecanoyl, n-C14:0) <=> sn-glycerol 3-phosphate + CDP-1,2-ditetradecanoylglycerol [cytoplasm]. Genes: peg.2264 or peg.547. EC 2.7.8.5
- Phosphatidylglycerol synthase (n-C14:1) (rxn09110): CMP + Phosphatidylglycerophosphate (ditetradec-7-enoyl, n-C14:1) <=> sn-glycerol 3-phosphate + CDP-1,2-ditetradec-7-enoylglycerol [cytoplasm]. Genes: peg.2264 or peg.547. EC 2.7.8.5
- Phosphatidylglycerol synthase (n-C18:1) (rxn09114): CMP + Phosphatidylglycerophosphate (dioctadec-11-enoyl, n-C18:1) <=> sn-glycerol 3-phosphate + CDP-1,2-dioctadec-11-enoylglycerol [cytoplasm]. Genes: peg.2264 or peg.547. EC 2.7.8.5
- Phosphatidylserine syntase (n-C12:0) (rxn09205): CDP-1,2-didodecanoylglycerol + L-serine => CMP + phosphatidylserine didodecanoyl [cytoplasm]. Genes: peg.702 or peg.2308. EC 2.7.8.8
- Phosphatidylserine syntase (n-C14:0) (rxn09206): CDP-1,2-ditetradecanoylglycerol + L-serine => CMP + phosphatidylserine ditetradecanoyl [cytoplasm]. Genes: peg.702 or peg.2308. EC 2.7.8.8
- Phosphatidylserine syntase (n-C14:1) (rxn09207): CDP-1,2-ditetradec-7-enoylglycerol + L-serine => CMP + phosphatidylserine ditetradec-7-enoyl [cytoplasm]. Genes: peg.702 or peg.2308. EC 2.7.8.8
- Phosphatidylserine syntase (n-C16:1) (rxn09209): CDP-1,2-dihexadec-9-enoylglycerol + L-serine => CMP + phosphatidylserine dihexadec-9-enoyl [cytoplasm]. Genes: peg.702 or peg.2308. EC 2.7.8.8
- Phosphatidylserine syntase (n-C18:1) (rxn09211): CDP-1,2-dioctadec-11-enoylglycerol + L-serine => CMP + phosphatidylserine dioctadec-11-enoyl [cytoplasm]. Genes: peg.702 or peg.2308. EC 2.7.8.8
- isoheptadecanoyl-phosphatidate cytidylyltransferase (rxn10220): CTP + 1,2-diisoheptadecanoyl-sn-glycerol 3-phosphate <=> diphosphate + CDP-1,2-diisoheptadecanoylglycerol [cytoplasm]. Genes: peg.554 or peg.1470. EC 2.7.7.41
- anteisoheptadecanoyl-phosphatidate cytidylyltransferase (rxn10221): CTP + 1,2-dianteisoheptadecanoyl-sn-glycerol 3-phosphate <=> diphosphate + CDP-1,2-dianteisoheptadecanoylglycerol [cytoplasm]. Genes: peg.554 or peg.1470. EC 2.7.7.41
- isotetradecanoyl-phosphatidate cytidylyltransferase (rxn10222): CTP + 1,2-diisotetradecanoyl-sn-glycerol 3-phosphate <=> diphosphate + CDP-1,2-diisotetradecanoylglycerol [cytoplasm]. Genes: peg.554 or peg.1470. EC 2.7.7.41
- isopentadecanoyl-phosphatidate cytidylyltransferase (rxn10223): CTP + 1,2-diisopentadecanoyl-sn-glycerol 3-phosphate <=> diphosphate + CDP-1,2-diisopentadecanoylglycerol [cytoplasm]. Genes: peg.554 or peg.1470. EC 2.7.7.41
- anteisopentadecanoyl-phosphatidate cytidylyltransferase (rxn10224): CTP + 1,2-dianteisopentadecanoyl-sn-glycerol 3-phosphate <=> diphosphate + CDP-1,2-dianteisopentadecanoylglycerol [cytoplasm]. Genes: peg.554 or peg.1470. EC 2.7.7.41
- isohexadecanoyl-phosphatidate cytidylyltransferase (rxn10225): CTP + 1,2-diisohexadecanoyl-sn-glycerol 3-phosphate <=> diphosphate + CDP-1,2-diisohexadecanoylglycerol [cytoplasm]. Genes: peg.554 or peg.1470. EC 2.7.7.41
- isoheptadecanoyl-CDPdiacylglycerol-serine O-phosphatidyltransferase (rxn10226): L-serine + CDP-1,2-diisoheptadecanoylglycerol => CMP + Diisoheptadecanoylphosphatidylserine [cytoplasm]. Genes: peg.702 or peg.2308. EC 2.7.8.8
- anteisoheptadecanoyl-CDPdiacylglycerol-serine O-phosphatidyltransferase (rxn10227): L-serine + CDP-1,2-dianteisoheptadecanoylglycerol => CMP + Dianteisoheptadecanoylphosphatidylserine [cytoplasm]. Genes: peg.702 or peg.2308. EC 2.7.8.8
- isotetradecanoyl-CDPdiacylglycerol-serine O-phosphatidyltransferase (rxn10228): L-serine + CDP-1,2-diisotetradecanoylglycerol => CMP + Diisotetradecanoylphosphatidylserine [cytoplasm]. Genes: peg.702 or peg.2308. EC 2.7.8.8
- isopentadecanoyl-CDPdiacylglycerol-serine O-phosphatidyltransferase (rxn10229): L-serine + CDP-1,2-diisopentadecanoylglycerol => CMP + Diisopentadecanoylphosphatidylserine [cytoplasm]. Genes: peg.702 or peg.2308. EC 2.7.8.8
- anteisopentadecanoyl-CDPdiacylglycerol-serine O-phosphatidyltransferase (rxn10230): L-serine + CDP-1,2-dianteisopentadecanoylglycerol => CMP + Dianteisopentadecanoylphosphatidylserine [cytoplasm]. Genes: peg.702 or peg.2308. EC 2.7.8.8
- isohexadecanoyl-CDPdiacylglycerol-serine O-phosphatidyltransferase (rxn10231): L-serine + CDP-1,2-diisohexadecanoylglycerol => CMP + Diisohexadecanoylphosphatidylserine [cytoplasm]. Genes: peg.702 or peg.2308. EC 2.7.8.8
- isoheptadecanoyl-Diacylglycerol kinase (rxn10253): ADP + 1,2-diisoheptadecanoyl-sn-glycerol 3-phosphate <=> ATP + 1,2-Diisoheptadecanoyl-sn-glycerol [cytoplasm]. Genes: peg.852. EC 2.7.1.107
- anteisoheptadecanoyl-Diacylglycerol kinase (rxn10254): ADP + 1,2-dianteisoheptadecanoyl-sn-glycerol 3-phosphate <=> ATP + 1,2-Dianteisoheptadecanoyl-sn-glycerol [cytoplasm]. Genes: peg.852. EC 2.7.1.107
- isotetradecanoyl-Diacylglycerol kinase (rxn10255): ADP + 1,2-diisotetradecanoyl-sn-glycerol 3-phosphate <=> ATP + 1,2-Diisotetradecanoyl-sn-glycerol [cytoplasm]. Genes: peg.852. EC 2.7.1.107
- isopentadecanoyl-Diacylglycerol kinase (rxn10256): ADP + 1,2-diisopentadecanoyl-sn-glycerol 3-phosphate <=> ATP + 1,2-Diisopentadecanoyl-sn-glycerol [cytoplasm]. Genes: peg.852. EC 2.7.1.107
- anteisopentadecanoyl-Diacylglycerol kinase (rxn10257): ADP + 1,2-dianteisopentadecanoyl-sn-glycerol 3-phosphate <=> ATP + 1,2-Dianteisopentadecanoyl-sn-glycerol [cytoplasm]. Genes: peg.852. EC 2.7.1.107
- isohexadecanoyl-Diacylglycerol kinase (rxn10258): ADP + 1,2-diisohexadecanoyl-sn-glycerol 3-phosphate <=> ATP + 1,2-Diisohexadecanoyl-sn-glycerol [cytoplasm]. Genes: peg.852. EC 2.7.1.107
- isoheptadecanoyl-CDPdiacylglycerol:sn-glycerol-3-phosphate 3-phosphatidyltransferase (rxn10259): CMP + Diisoheptadecanoylphosphatidylglycerophosphate <=> sn-glycerol 3-phosphate + CDP-1,2-diisoheptadecanoylglycerol [cytoplasm]. Genes: peg.2264 or peg.547. EC 2.7.8.5
- anteisoheptadecanoyl-CDPdiacylglycerol:sn-glycerol-3-phosphate 3-phosphatidyltransferase (rxn10260): CMP + Dianteisoheptadecanoylphosphatidylglycerophosphate <=> sn-glycerol 3-phosphate + CDP-1,2-dianteisoheptadecanoylglycerol [cytoplasm]. Genes: peg.2264 or peg.547. EC 2.7.8.5
- isotetradecanoyl-CDPdiacylglycerol:sn-glycerol-3-phosphate 3-phosphatidyltransferase (rxn10261): CMP + Diisotetradecanoylphosphatidylglycerophosphate <=> sn-glycerol 3-phosphate + CDP-1,2-diisotetradecanoylglycerol [cytoplasm]. Genes: peg.2264 or peg.547. EC 2.7.8.5
- isopentadecanoyl-CDPdiacylglycerol:sn-glycerol-3-phosphate 3-phosphatidyltransferase (rxn10262): CMP + Diisopentadecanoylphosphatidylglycerophosphate <=> sn-glycerol 3-phosphate + CDP-1,2-diisopentadecanoylglycerol [cytoplasm]. Genes: peg.2264 or peg.547. EC 2.7.8.5
- anteisopentadecanoyl-CDPdiacylglycerol:sn-glycerol-3-phosphate 3-phosphatidyltransferase (rxn10263): CMP + Dianteisopentadecanoylphosphatidylglycerophosphate <=> sn-glycerol 3-phosphate + CDP-1,2-dianteisopentadecanoylglycerol [cytoplasm]. Genes: peg.2264 or peg.547. EC 2.7.8.5
- isohexadecanoyl-CDPdiacylglycerol:sn-glycerol-3-phosphate 3-phosphatidyltransferase (rxn10264): CMP + Diisohexadecanoylphosphatidylglycerophosphate <=> sn-glycerol 3-phosphate + CDP-1,2-diisohexadecanoylglycerol [cytoplasm]. Genes: peg.2264 or peg.547. EC 2.7.8.5
- palmitoyl-lipoteichoic acid synthesis (n=24), linked, N-acetylglucosamine substituted (rxn10307): 24 UDP + Palmitoyllipoteichoic acid (n=24), linked, N-acetyl-D-glucosamine <=> 24 UDP-N-acetyl-alpha-D-glucosamine + Palmitoyllipoteichoic acid (n=24), linked, unsubstituted [cytoplasm]. Genes: peg.2339. EC 2.7.8.-
- myristoyl-lipoteichoic acid synthesis (n=24), linked, N-acetylglucosamine substituted (rxn10308): 24 UDP + Myristoyllipoteichoic acid (n=24), linked, N-acetyl-D-glucosamine <=> 24 UDP-N-acetyl-alpha-D-glucosamine + Myristoyllipoteichoic acid (n=24), linked, unsubstituted [cytoplasm]. Genes: peg.2339. EC 2.7.8.-
- stearoyl-lipoteichoic acid synthesis (n=24), linked, N-acetylglucosamine substituted (rxn10309): 24 UDP + Stearoyllipoteichoic acid (n=24), linked, N-acetyl-D-glucosamine <=> 24 UDP-N-acetyl-alpha-D-glucosamine + Stearoyllipoteichoic acid (n=24), linked, unsubstituted [cytoplasm]. Genes: peg.2339. EC 2.7.8.-
- isoheptadecanoyl-lipoteichoic acid synthesis (n=24), linked, N-acetylglucosamine substituted (rxn10310): 24 UDP + Isoheptadecanoyllipoteichoic acid (n=24), linked, N-acetyl-D-glucosamine <=> 24 UDP-N-acetyl-alpha-D-glucosamine + Isoheptadecanoyllipoteichoic acid (n=24), linked, unsubstituted [cytoplasm]. Genes: peg.2339. EC 2.7.8.-
- anteisoheptadecanoyl-lipoteichoic acid synthesis (n=24), linked, N-acetylglucosamine substituted (rxn10311): 24 UDP + Anteisoheptadecanoyllipoteichoic acid (n=24), linked, N-acetyl-D-glucosamine <=> 24 UDP-N-acetyl-alpha-D-glucosamine + Anteisoheptadecanoyllipoteichoic acid (n=24), linked, unsubstituted [cytoplasm]. Genes: peg.2339. EC 2.7.8.-
- isotetradecanoyl-lipoteichoic acid synthesis (n=24), linked, N-acetylglucosamine substituted (rxn10312): 24 UDP + Isotetradecanoyllipoteichoic acid (n=24), linked, N-acetyl-D-glucosamine <=> 24 UDP-N-acetyl-alpha-D-glucosamine + Isotetradecanoyllipoteichoic acid (n=24), linked, unsubstituted [cytoplasm]. Genes: peg.2339. EC 2.7.8.-
- isopentadecanoyl-lipoteichoic acid synthesis (n=24), linked, N-acetylglucosamine substituted (rxn10313): 24 UDP + Isopentadecanoyllipoteichoic acid (n=24), linked, N-acetyl-D-glucosamine <=> 24 UDP-N-acetyl-alpha-D-glucosamine + Isopentadecanoyllipoteichoic acid (n=24), linked, unsubstituted [cytoplasm]. Genes: peg.2339. EC 2.7.8.-
- anteisopentadecanoyl-lipoteichoic acid synthesis (n=24), linked, N-acetylglucosamine substituted (rxn10314): 24 UDP + Anteisopentadecanoyllipoteichoic acid (n=24), linked, N-acetyl-D-glucosamine <=> 24 UDP-N-acetyl-alpha-D-glucosamine + Anteisopentadecanoyllipoteichoic acid (n=24), linked, unsubstituted [cytoplasm]. Genes: peg.2339. EC 2.7.8.-
- isohexadecanoyl-lipoteichoic acid synthesis (n=24), linked, N-acetylglucosamine substituted (rxn10315): 24 UDP + Isohexadecanoyllipoteichoic acid (n=24), linked, N-acetyl-D-glucosamine <=> 24 UDP-N-acetyl-alpha-D-glucosamine + Isohexadecanoyllipoteichoic acid (n=24), linked, unsubstituted [cytoplasm]. Genes: peg.2339. EC 2.7.8.-
- ATP:2-amino-4-hydroxy-6-hydroxymethyl-7,8-dihydropteridine 6'-pyrophosphotransferase (rxn02503): AMP + H(+) + (7,8-dihydropterin-6-yl)methyl diphosphate <=> ATP + 6-hydroxymethyl-7,8-dihydropterin [cytoplasm]. Genes: peg.1883 or peg.3671. EC 2.7.6.3
- GDP:D-mannose-1-phosphate guanylyltransferase (rxn00640): GDP + alpha-D-mannose 1-phosphate + H(+) <=> GDP-alpha-D-mannose + phosphate [cytoplasm]. Genes: peg.686. EC 2.7.7.22
- UDP-N-acetylmuramoyl-L-alanyl-gamma-D-glutamyl-meso-2,6-diaminopimeloyl-D-alanyl-D-alanine:undecaprenyl-phosphate phospho-N-acetylmuramoyl-pentapeptide-transferase (rxn03904): UMP + di-trans,octa-cis-undecaprenyl diphospho-N-acetyl-alpha-D-muramoyl-L-alanyl-D-glutamyl-meso-2,6-diaminopimeloyl-D-alanyl-D-alanine <=> all-trans-undecaprenyl phosphate + UDP-N-acetylmuramoyl-L-alanyl-D-glutamyl-6-carboxy-L-lysyl-D-alanyl- D-alanine [cytoplasm]. Genes: peg.787. EC 2.7.8.13
- ATP:Sedoheptulose 7-phosphate 1-phosphotransferase (rxn01343): ADP + H(+) + D-sedoheptulose 1,7-bisphosphate <=> ATP + D-sedoheptulose 7-phosphate [cytoplasm]. Genes: peg.3520. EC 2.7.1.11
- Phosphatidylglycerol synthase (n-C16:0) (rxn09111): CMP + Phosphatidylglycerophosphate dihexadecanoyl <=> sn-glycerol 3-phosphate + CDP-1,2-dihexadecanoylglycerol [cytoplasm]. Genes: peg.2264 or peg.547. EC 2.7.8.5
- Phosphatidylglycerol synthase (n-C16:1) (rxn09112): CMP + Phosphatidylglycerophosphate dihexadec-9-enoyl <=> sn-glycerol 3-phosphate + CDP-1,2-dihexadec-9-enoylglycerol [cytoplasm]. Genes: peg.2264 or peg.547. EC 2.7.8.5
- Phosphatidylglycerol synthase (n-C18:0) (rxn09113): CMP + Phosphatidylglycerophosphate dioctadecanoyl <=> 1,2-dioctadecanoyl-sn-glycero-3-cytidine 5'-diphosphate + sn-glycerol 3-phosphate [cytoplasm]. Genes: peg.2264 or peg.547. EC 2.7.8.5
- Phosphatidylserine syntase (n-C16:0) (rxn09208): CDP-1,2-dihexadecanoylglycerol + L-serine => CMP + phosphatidylserine dihexadecanoyl [cytoplasm]. Genes: peg.702 or peg.2308. EC 2.7.8.8
- Phosphatidylserine syntase (n-C18:0) (rxn09210): 1,2-dioctadecanoyl-sn-glycero-3-cytidine 5'-diphosphate + L-serine => CMP + phosphatidylserine dioctadecanoyl [cytoplasm]. Genes: peg.702 or peg.2308. EC 2.7.8.8
- UTP:N-acetyl-alpha-D-glucosamine-1-phosphate uridylyltransferase (rxn00293): UTP + N-acetyl-D-mannosamine 1-phosphate + H(+) <=> diphosphate + UDP-N-acetyl-alpha-D-glucosamine [cytoplasm]. Genes: peg.615. EC 2.7.7.23
- UDPMurAc(oyl-L-Ala-D-gamma-Glu-L-Lys-D-Ala-D-Ala):undecaprenyl-phosphate phospho-N-acetylmuramoyl-pentapeptide-transferase (rxn03903): UMP + Mur2Ac(oyl-L-Ala-gamma-D-Glu-L-Lys-D-Ala-D-Ala)-di-trans,octa-cis-undecaprenyl diphosphate <=> all-trans-undecaprenyl phosphate + UDP-N-acetyl-alpha-D-muramoyl-L-alanyl-gamma-D-glutamyl-L-lysyl-D-alanyl-D-alanine [cytoplasm]. Genes: peg.787. EC 2.7.8.13
- UDP-N-acetyl-D-glucosamine:undecaprenyl-phosphate N-acetyl-D-glucosamine phosphotransferase (rxn08040): N-acetyl-alpha-D-glucosaminyl-di-trans,octa-cis-undecaprenyl diphosphate + UMP <=> UDP-N-acetyl-alpha-D-glucosamine + all-trans-undecaprenyl phosphate [cytoplasm]. Genes: peg.2339. EC 2.7.8.33
- CoA:apo-[acyl-carrier-protein] pantetheinephosphotransferase (rxn06023): adenosine 3',5'-bisphosphate + ACP <=> CoA + Apoprotein [acyl carrier protein] [cytoplasm]. EC 2.7.8.7
- ATP:4-(Cytidine 5'-diphospho)-2-C-methyl-D-erythritol 2-phosphotransferase (rxn03908): ADP + 4-CDP-2-C-methyl-D-erythritol 2-phosphate + H(+) <=> ATP + 4-CDP-2-C-methyl-D-erythritol [cytoplasm]. Genes: peg.947. EC 2.7.1.148
- CTP: 2-C-Methyl-D-erythritol 4-phosphate cytidylyltransferase (rxn03907): CTP + H(+) + 2-C-methyl-D-erythritol 4-phosphate <=> diphosphate + 4-CDP-2-C-methyl-D-erythritol [cytoplasm]. Genes: peg.1814. EC 2.7.7.60
- CDP-diacylglycerol synthetase (n-C14:0) (rxn08307): CTP + 1,2-ditetradecanoyl-sn-glycerol 3-phosphate <=> diphosphate + CDP-1,2-ditetradecanoylglycerol [cytoplasm]. Genes: peg.554 or peg.1470. EC 2.7.7.41
- CDP-diacylglycerol synthetase (n-C14:1) (rxn08308): CTP + 1,2-ditetradec-7-enoyl-sn-glycerol 3-phosphate <=> diphosphate + CDP-1,2-ditetradec-7-enoylglycerol [cytoplasm]. Genes: peg.554 or peg.1470. EC 2.7.7.41
- CDP-diacylglycerol synthetase (n-C16:0) (rxn08309): CTP + 1,2-dihexadecanoyl-sn-glycerol 3-phosphate <=> diphosphate + CDP-1,2-dihexadecanoylglycerol [cytoplasm]. Genes: peg.554 or peg.1470. EC 2.7.7.41
- CDP-diacylglycerol synthetase (n-C16:1) (rxn08310): CTP + 1,2-dihexadec-9-enoyl-sn-glycerol 3-phosphate <=> diphosphate + CDP-1,2-dihexadec-9-enoylglycerol [cytoplasm]. Genes: peg.554 or peg.1470. EC 2.7.7.41
- CDP-diacylglycerol synthetase (n-C18:0) (rxn08311): CTP + 1,2-dioctadecanoyl-sn-glycerol 3-phosphate <=> diphosphate + 1,2-dioctadecanoyl-sn-glycero-3-cytidine 5'-diphosphate [cytoplasm]. Genes: peg.554 or peg.1470. EC 2.7.7.41
- CDP-diacylglycerol synthetase (n-C18:1) (rxn08312): CTP + 1,2-dioctadec-11-enoyl-sn-glycerol 3-phosphate <=> diphosphate + CDP-1,2-dioctadec-11-enoylglycerol [cytoplasm]. Genes: peg.554 or peg.1470. EC 2.7.7.41
- ATP:dGMP phosphotransferase (rxn01509): ADP + dGDP <=> ATP + dGMP [cytoplasm]. Genes: peg.3472. EC 2.7.4.8
- ATP:GMP phosphotransferase (rxn00239): GMP + ATP <=> GDP + ADP [cytoplasm]. Genes: peg.3472. EC 2.7.4.8
- Guanylate kinase (rxn09562): GMP + dATP <=> GDP + dADP [cytoplasm]. Genes: peg.3472. EC 2.7.4.8
- ATP:GTP 3'-diphosphotransferase (rxn00303): GTP + ATP <=> AMP + guanosine 3'-diphosphate 5'-triphosphate [cytoplasm]. Genes: peg.3140 or peg.3470. EC 2.7.6.5
- ATP:4-amino-5-hydroxymethyl-2-methylpyrimidine 5-phosphotransferase (rxn02484): 4-amino-2-methyl-5-(phosphooxymethyl)pyrimidine + ADP + H(+) <=> 4-amino-5-hydroxymethyl-2-methylpyrimidine + ATP [cytoplasm]. Genes: peg.1850. EC 2.7.1.49
- ATP:UDP phosphotransferase (rxn00117): UTP + ADP <=> UDP + ATP [cytoplasm]. Genes: peg.2116. EC 2.7.4.6
- ATP:CDP phosphotransferase (rxn00409): CDP + ATP <=> CTP + ADP [cytoplasm]. Genes: peg.2116. EC 2.7.4.6
- ATP:nicotinamide-nucleotide adenylyltransferase (rxn02155): deamido-NAD(+) + diphosphate <=> nicotinate beta-D-ribonucleotide + ATP + H(+) [cytoplasm]. Genes: peg.2785. EC 2.7.7.18
- Phosphatidylglycerol synthase (n-C12:0) (rxn09108): CMP + Phosphatidylglycerophosphate (didodecanoyl, n-C12:0) <=> sn-glycerol 3-phosphate + CDP-1,2-didodecanoylglycerol [cytoplasm]. Genes: peg.2264 or peg.547. EC 2.7.8.5
- ATP:sulfate adenylyltransferase (rxn00379): adenosine 5'-phosphosulfate + diphosphate <=> ATP + H(+) + sulfate [cytoplasm]. Genes: peg.3387 and peg.3388. EC 2.7.7.4
- ATP:UMP phosphotransferase (rxn00119): UDP + ADP <=> UMP + ATP [cytoplasm]. Genes: peg.1473. EC 2.7.4.22
- ITP:cytidine 5'-phosphotransferase (rxn00707): CMP + IDP + H(+) <=> ITP + cytidine [cytoplasm]. Genes: peg.2344. EC 2.7.1.48
- ATP:IDP phosphotransferase (rxn00515): ITP + ADP <=> IDP + ATP [cytoplasm]. Genes: peg.2116. EC 2.7.4.6
- ATP:D-ribose-5-phosphate diphosphotransferase (rxn00770): alpha-D-ribofuranose 5-phosphate + ATP <=> 5-phospho-alpha-D-ribose 1-diphosphate + AMP + 3 H(+) [cytoplasm]. Genes: peg.948. EC 2.7.6.1
- Sulfate adenyltransferase (rxn09240): adenosine 5'-phosphosulfate + GDP + diphosphate + phosphate <=> GTP + ATP + sulfate + H2O [cytoplasm]. Genes: peg.3387 and peg.3388. EC 2.7.7.4
- ATP:adenylylsulfate 3'-phosphotransferase (rxn00361): adenosine 5'-phosphosulfate + ATP <=> 3'-phosphoadenylyl sulfate + ADP + H(+) [cytoplasm]. Genes: peg.3387. EC 2.7.1.25
- ATP:pantetheine-4'-phosphate adenylyltransferase (rxn02175): 3'-dephospho-CoA + diphosphate <=> ATP + H(+) + (R)-4'-phosphopantetheine [cytoplasm]. Genes: peg.2547. EC 2.7.7.3
- ATP:GDP phosphotransferase (rxn00237): GDP + ATP <=> GTP + ADP [cytoplasm]. Genes: peg.2116. EC 2.7.4.6
- ATP:CMP phosphotransferase (rxn00364): CDP + ADP <=> CMP + ATP [cytoplasm]. Genes: peg.2344. EC 2.7.4.25
- CDP-diacylglycerol synthetase (n-C12:0) (rxn08306): CTP + 1,2-didodecanoyl-sn-glycerol 3-phosphate <=> diphosphate + CDP-1,2-didodecanoylglycerol [cytoplasm]. Genes: peg.554 or peg.1470. EC 2.7.7.41
- ATP:dephospho-CoA 3'-phosphotransferase (rxn00100): 3'-dephospho-CoA + ATP => ADP + CoA + H(+) [cytoplasm]. Genes: peg.3314. EC 2.7.1.24
- ATP:3-phospho-D-glycerate 1-phosphotransferase (rxn01100): (2R)-3-phospho-glyceroyl phosphate + ADP <=> ATP + (2R)-3-phosphoglycerate [cytoplasm]. Genes: peg.3406. EC 2.7.2.3
- ATP:glycerol 3-phosphotransferase (rxn00615): ADP + sn-glycerol 3-phosphate + H(+) <=> ATP + glycerol [cytoplasm]. Genes: peg.393. EC 2.7.1.30
- ATP:D-Gluconate 6-phosphotransferase (rxn01275): ADP + 6-phospho-D-gluconate + H(+) <=> D-gluconate + ATP [cytoplasm]. Genes: peg.4371. EC 2.7.1.12
- dTTP:alpha-D-glucose-1-phosphate thymidylyltransferase (rxn01675): diphosphate + dTDP-alpha-D-glucose <=> alpha-D-glucose 1-phosphate + H(+) + dTTP [cytoplasm]. Genes: peg.682. EC 2.7.7.24
- ATP:2-dehydro-3-deoxy-D-gluconate 6-phosphotransferase (rxn01123): ADP + 2-dehydro-3-deoxy-6-phospho-D-gluconate + H(+) <=> 2-dehydro-3-deoxy-D-gluconate + ATP [cytoplasm]. Genes: peg.131. EC 2.7.1.45
- ATP:2-dehydro-3-deoxy-galactonokinase (rxn02429): ADP + 2-dehydro-3-deoxy-6-phospho-D-galactonate + H(+) <=> 2-dehydro-3-deoxy-D-galactonate + ATP [cytoplasm]. Genes: peg.1859. EC 2.7.1.58, 2.7.1.178
- ATP:D-tagatose-6-phosphate 1-phosphotransferase (rxn02314): D-tagatofuranose 6-phosphate + ATP <=> ADP + D-tagatofuranose 1,6-bisphosphate + H(+) [cytoplasm]. Genes: peg.2525 or peg.3520. EC 2.7.1.144
- ATP:D-fructose-6-phosphate 1-phosphotransferase (rxn00545): beta-D-fructose 6-phosphate + ATP <=> ADP + beta-D-fructose 1,6-bisphosphate + H(+) [cytoplasm]. Genes: peg.3520. EC 2.7.1.11
- ATP:D-xylulose 5-phosphotransferase (rxn01199): ADP + D-xylulose 5-phosphate + H(+) <=> ATP + alpha-D-xylulofuranose [cytoplasm]. Genes: peg.1873. EC 2.7.1.17
- ATP:D-fructose-1-phosphate 6-phosphotransferase (rxn01492): ADP + beta-D-fructose 1,6-bisphosphate + H(+) <=> beta-D-fructose 1-phosphate + ATP [cytoplasm]. Genes: peg.2525. EC 2.7.1.56
- CTP:3-deoxy-D-manno-octulosonate cytidylyltransferase (rxn02405): CTP + 3-deoxy-D-manno-octulosonate => diphosphate + CMP-3-deoxy-beta-D-manno-octulosonate [cytoplasm]. Genes: peg.2268. EC 2.7.7.38
- R02750 (rxn01987): ADP + 2-deoxy-D-ribose 5-phosphate + H(+) <=> ATP + 2-deoxy-D-ribose [cytoplasm]. Genes: peg.833. EC 2.7.1.15, 2.7.1.229
- UTP:alpha-D-glucose-1-phosphate uridylyltransferase (rxn00213): UTP + alpha-D-glucose 1-phosphate + H(+) <=> diphosphate + UDP-alpha-D-glucose [cytoplasm]. Genes: peg.2337. EC 2.7.7.9
- R05223 (rxn03538): GMP + adenosylcob(III)alamin + H(+) <=> adenosylcob(III)inamide-GDP + alpha-ribazole [cytoplasm]. Genes: peg.3265. EC 2.7.8.26
- ATP:D-mannose 6-phosphotransferase (rxn00975): ADP + alpha-D-mannose 6-phosphate + H(+) <=> D-mannose + ATP [cytoplasm]. Genes: peg.1617. EC 2.7.1.1
- CTP:alpha-D-glucose-1-phosphate cytidylyltransferase (rxn00702): CTP + alpha-D-glucose 1-phosphate + H(+) <=> diphosphate + CDP-alpha-D-glucose [cytoplasm]. Genes: peg.2152. EC 2.7.7.33
- R06558 (rxn04413): GDP + adenosylcob(III)inamide phosphate + H(+) <=> GTP + adenosylcob(III)inamide [cytoplasm]. Genes: peg.3268. EC 2.7.1.156
- ATP:D-ribose 5-phosphotransferase (rxn00772): ADP + alpha-D-ribofuranose 5-phosphate <=> D-ribose + ATP + H(+) [cytoplasm]. Genes: peg.833. EC 2.7.1.15
- ATP:N-acetyl-D-glucosamine 6-phosphotransferase (rxn00892): ADP + N-acetyl-beta-D-glucosamine 6-phosphate + H(+) <=> N-acetyl-D-glucosamine + ATP [cytoplasm]. Genes: peg.3088 or peg.3148. EC 2.7.1.59
- R05222 (rxn03537): GTP + adenosylcob(III)inamide phosphate + H(+) <=> diphosphate + adenosylcob(III)inamide-GDP [cytoplasm]. Genes: peg.3268. EC 2.7.7.62
- R05221 (rxn03536): ADP + adenosylcob(III)inamide phosphate + H(+) <=> adenosylcob(III)inamide + ATP [cytoplasm]. Genes: peg.3268. EC 2.7.1.156
- ATP:D-glucose 6-phosphotransferase (rxn00216): ADP + D-glucose 6-phosphate + H(+) <=> D-glucose + ATP [cytoplasm]. Genes: peg.2288. EC 2.7.1.2, 2.7.1.1
- ATP:riboflavin 5'-phosphotransferase (rxn00392): ADP + FMN <=> ATP + 2 H(+) + riboflavin [cytoplasm]. Genes: peg.1235. EC 2.7.1.26
- ATP:FMN adenylyltransferase (rxn00122): FMN + ATP + H(+) => diphosphate + FAD [cytoplasm]. Genes: peg.1235. EC 2.7.7.2
- ATP:N-acetyl-L-glutamate 5-phosphotransferase (rxn01917): ADP + N-acetyl-L-glutamyl 5-phosphate <=> ATP + N-acetyl-L-glutamate [cytoplasm]. Genes: peg.2395. EC 2.7.2.8
- ATP:L-aspartate 4-phosphotransferase (rxn00337): ADP + 4-phospho-L-aspartate <=> L-aspartate + ATP [cytoplasm]. Genes: peg.3057 or peg.1920 or peg.2926. EC 2.7.2.4
- ATP:AMP phosphotransferase (rxn00097): 2 ADP <=> AMP + ATP [cytoplasm]. Genes: peg.3519. EC 2.7.4.3
- adenylate kinase (Inorganic triphosphate) (rxn10052): ADP + diphosphate <=> AMP + H(+) + triphosphate [cytoplasm]. Genes: peg.3519. EC 2.7.4.3
- ATP:nicotinamide-nucleotide adenylyltransferase (rxn00105): diphosphate + NAD(+) <=> ATP + H(+) + beta-nicotinamide D-ribonucleotide [cytoplasm]. Genes: peg.3685. EC 2.7.7.1, 2.7.7.18
- ATP:dAMP phosphotransferase (rxn01127): ADP + dADP <=> ATP + dAMP [cytoplasm]. Genes: peg.3519. EC 2.7.4.3, 2.7.4.4
- ATP:dGDP phosphotransferase (rxn01353): ADP + dGTP <=> ATP + dGDP [cytoplasm]. Genes: peg.2116. EC 2.7.4.6
- ATP:dCMP phosphotransferase (rxn01219): ADP + dCDP <=> ATP + dCMP [cytoplasm]. Genes: peg.2344. EC 2.7.4.25
- diacylglycerol kinase (n-C12:0) (rxn08294): ADP + 1,2-didodecanoyl-sn-glycerol 3-phosphate <=> ATP + 1,2-Diacyl-sn-glycerol (didodecanoyl, n-C12:0) [cytoplasm]. Genes: peg.852. EC 2.7.1.107
- diacylglycerol kinase (n-C14:1) (rxn08296): ADP + 1,2-ditetradec-7-enoyl-sn-glycerol 3-phosphate <=> ATP + 1,2-Diacyl-sn-glycerol (ditetradec-7-enoyl, n-C14:1) [cytoplasm]. Genes: peg.852. EC 2.7.1.107
- diacylglycerol kinase (n-C16:1) (rxn08298): ADP + 1,2-dihexadec-9-enoyl-sn-glycerol 3-phosphate <=> ATP + 1,2-Diacyl-sn-glycerol (dihexadec-9-enoyl, n-C16:1) [cytoplasm]. Genes: peg.852. EC 2.7.1.107
- diacylglycerol kinase (n-C18:1) (rxn08300): ADP + 1,2-dioctadec-11-enoyl-sn-glycerol 3-phosphate <=> ATP + 1,2-Diacyl-sn-glycerol (dioctadec-11-enoyl, n-C18:1) [cytoplasm]. Genes: peg.852. EC 2.7.1.107
- ATP:dTMP phosphotransferase (rxn01513): ADP + dTDP <=> ATP + dTMP [cytoplasm]. Genes: peg.4207. EC 2.7.4.9
- ATP:deoxyuridine 5'-phosphotransferase (rxn01518): ADP + H(+) + dUMP <=> ATP + 2'-deoxyuridine [cytoplasm]. Genes: peg.4440. EC 2.7.1.21
